AGORA2 Lactobacillus amylovorus 30SC: Transport, extracellular
Organism: Lactobacillus amylovorus 30SC
147 reactions and 115 genes.
Reactions are grouped by the subsystem they have in other AGORA2 strains.

reaction | equation | compartment | EC | gene rule | PMID
2-Demethylmenaquinone 8 uptake via ABC transporter | 2-Demethylmenaquinone 8 [extracellular] + ATP [cytoplasm] + H2O [cytoplasm] => 2-Demethylmenaquinone 8 [cytoplasm] + ADP [cytoplasm] + H+ [cytoplasm] + phosphate [cytoplasm] | several | - | - | -
4-aminobenzoic acid transport via proton symport | 4-Aminobenzoate [extracellular] + H+ [extracellular] => 4-Aminobenzoate [cytoplasm] + H+ [cytoplasm] | several | - | - | -
Acetaldehyde Reversible Transport | Acetaldehyde [extracellular] <=> Acetaldehyde [cytoplasm] | several | - | - | -
N-Acetyl-D-glucosamine transport via PEP:Pyr PTS | N-acetyl-D-glucosamine [extracellular] + Phosphoenolpyruvate [cytoplasm] => N-acetyl-D-glucosamine 6-phosphate(2-) [cytoplasm] + Pyruvate [cytoplasm] | several | 2.7.1.69 | unknown genes and LAC30SC_RS03390 and unknown gene | -
acetate transporter | Acetate [extracellular] <=> Acetate [cytoplasm] | several | - | - | -
adenine transport in via proton symport | Adenine [extracellular] + H+ [extracellular] => Adenine [cytoplasm] + H+ [cytoplasm] | several | - | - | -
Adenosylcobalamin transport via ABC system | Adenosylcobalamin [extracellular] + ATP [cytoplasm] + H2O [cytoplasm] => Adenosylcobalamin [cytoplasm] + ADP [cytoplasm] + H+ [cytoplasm] + phosphate [cytoplasm] | several | - | 891391.3.35_58.peg | -
L-alanyl-L-aspartate transport via ABC system | L-alanyl-L-aspartate [extracellular] + ATP [cytoplasm] + H2O [cytoplasm] => ADP [cytoplasm] + L-alanyl-L-aspartate [cytoplasm] + H+ [cytoplasm] + phosphate [cytoplasm] | several | - | LAC30SC_RS00990 or LAC30SC_RS07130 or LAC30SC_RS00980 or LAC30SC_RS07120 or LAC30SC_RS07135 or LAC30SC_RS00985 or LAC30SC_RS07645 or LAC30SC_RS10260 or LAC30SC_RS00965 or LAC30SC_RS08830 or LAC30SC_RS07115 or LAC30SC_RS00960 or LAC30SC_RS07110 or LAC30SC_RS06705 | -
L-alanyl-L-glutamine transport via ABC system | L-alanyl-L-glutamine [extracellular] + ATP [cytoplasm] + H2O [cytoplasm] => ADP [cytoplasm] + L-alanyl-L-glutamine [cytoplasm] + H+ [cytoplasm] + phosphate [cytoplasm] | several | - | LAC30SC_RS07130 or LAC30SC_RS00990 or LAC30SC_RS07120 or LAC30SC_RS00980 or LAC30SC_RS07135 or LAC30SC_RS00985 or LAC30SC_RS06705 or LAC30SC_RS00960 or LAC30SC_RS07110 or LAC30SC_RS07645 or LAC30SC_RS10260 or LAC30SC_RS00965 or LAC30SC_RS07115 or LAC30SC_RS08830 | -
L-alanyl-L-glutamate transport via ABC system | L-alanyl-L-glutamate [extracellular] + ATP [cytoplasm] + H2O [cytoplasm] => ADP [cytoplasm] + L-alanyl-L-glutamate [cytoplasm] + H+ [cytoplasm] + phosphate [cytoplasm] | several | - | LAC30SC_RS07130 or LAC30SC_RS00990 or LAC30SC_RS07120 or LAC30SC_RS00980 or LAC30SC_RS00985 or LAC30SC_RS07135 or LAC30SC_RS06705 or LAC30SC_RS07110 or LAC30SC_RS00960 or LAC30SC_RS08830 or LAC30SC_RS07115 or LAC30SC_RS00965 or LAC30SC_RS07645 or LAC30SC_RS10260 | -
L-alanylglycine transport via ABC system | L-alanylglycine [extracellular] + ATP [cytoplasm] + H2O [cytoplasm] => ADP [cytoplasm] + L-alanylglycine [cytoplasm] + H+ [cytoplasm] + phosphate [cytoplasm] | several | - | LAC30SC_RS07130 or LAC30SC_RS00990 or LAC30SC_RS00980 or LAC30SC_RS07120 or LAC30SC_RS07135 or LAC30SC_RS00985 or LAC30SC_RS06705 or LAC30SC_RS07110 or LAC30SC_RS00960 or LAC30SC_RS08830 or LAC30SC_RS07115 or LAC30SC_RS00965 or LAC30SC_RS10260 or LAC30SC_RS07645 | -
L-alanyl-L-histidine transport via ABC system | L-alanyl-L-histidine [extracellular] + ATP [cytoplasm] + H2O [cytoplasm] => ADP [cytoplasm] + L-alanyl-L-histidine [cytoplasm] + H+ [cytoplasm] + phosphate [cytoplasm] | several | - | LAC30SC_RS00990 or LAC30SC_RS07130 or LAC30SC_RS00980 or LAC30SC_RS07120 or LAC30SC_RS07135 or LAC30SC_RS00985 or LAC30SC_RS00965 or LAC30SC_RS07115 or LAC30SC_RS08830 or LAC30SC_RS10260 or LAC30SC_RS07645 or LAC30SC_RS06705 or LAC30SC_RS00960 or LAC30SC_RS07110 | -
L-alanyl-L-leucine transport via ABC system | L-alanyl-L-leucine [extracellular] + ATP [cytoplasm] + H2O [cytoplasm] => ADP [cytoplasm] + L-alanyl-L-leucine [cytoplasm] + H+ [cytoplasm] + phosphate [cytoplasm] | several | - | LAC30SC_RS07130 or LAC30SC_RS00990 or LAC30SC_RS00980 or LAC30SC_RS07120 or LAC30SC_RS00985 or LAC30SC_RS07135 or LAC30SC_RS00965 or LAC30SC_RS07115 or LAC30SC_RS08830 or LAC30SC_RS10260 or LAC30SC_RS07645 or LAC30SC_RS06705 or LAC30SC_RS00960 or LAC30SC_RS07110 | -
Transport of Alanine via Pat4 | L-alanine [extracellular] <=> L-alanine [cytoplasm] | several | - | 891391.3.469.peg or 891391.3.2023.peg | -
L-alanyl-L-threonine transport via ABC system | L-alanyl-L-threonine [extracellular] + ATP [cytoplasm] + H2O [cytoplasm] => ADP [cytoplasm] + L-alanyl-L-threonine [cytoplasm] + H+ [cytoplasm] + phosphate [cytoplasm] | several | - | LAC30SC_RS00990 or LAC30SC_RS07130 or LAC30SC_RS07120 or LAC30SC_RS00980 or LAC30SC_RS00985 or LAC30SC_RS07135 or LAC30SC_RS00965 or LAC30SC_RS07115 or LAC30SC_RS08830 or LAC30SC_RS10260 or LAC30SC_RS07645 or LAC30SC_RS06705 or LAC30SC_RS00960 or LAC30SC_RS07110 | -
L-alanine transport in via proton symport | L-alanine [extracellular] + H+ [extracellular] => L-alanine [cytoplasm] + H+ [cytoplasm] | several | - | - | -
arbutin transport via PEP:Pyr PTS | Arbutin [extracellular] + Phosphoenolpyruvate [cytoplasm] => Arbutin 6-phosphate [cytoplasm] + Pyruvate [cytoplasm] | several | - | unknown gene and LAC30SC_RS03390 and unknown genes | -
L-arabinose transport via ABC system | L-arabinose [extracellular] + ATP [cytoplasm] + H2O [cytoplasm] => ADP [cytoplasm] + L-arabinose [cytoplasm] + H+ [cytoplasm] + phosphate [cytoplasm] | several | 3.6.3.17 | (LAC30SC_RS07815 and LAC30SC_RS07820 and LAC30SC_RS07810) or LAC30SC_RS07805 | -
L-arginine transport via ABC system | L-arginine [extracellular] + ATP [cytoplasm] + H2O [cytoplasm] => ADP [cytoplasm] + L-arginine [cytoplasm] + H+ [cytoplasm] + phosphate [cytoplasm] | several | 3.6.3.21 | 891391.3.126_30.peg | -
L-asparagine reversible transport via proton symport | L-asparagine [extracellular] + H+ [extracellular] <=> L-asparagine [cytoplasm] + H+ [cytoplasm] | several | - | - | -
arsenite transport via diffusion | arsenite [extracellular] <=> arsenite [cytoplasm] | several | - | LAC30SC_RS00485 | -
Arsenate transport via permease | arsenate [extracellular] <=> arsenate [cytoplasm] | several | - | LAC30SC_RS00485 | -
L-aspartate reversible transport via proton symport | L-aspartate [extracellular] + H+ [extracellular] <=> L-aspartate [cytoplasm] + H+ [cytoplasm] | several | - | - | -
Bile acid transport, cholate | Cholate [extracellular] + H+ [extracellular] <=> Cholate [cytoplasm] + H+ [cytoplasm] | several | - | - | -
Bile acid transport, chenodeoxycholate | chenodeoxycholate [extracellular] + H+ [extracellular] <=> chenodeoxycholate [cytoplasm] + H+ [cytoplasm] | several | - | - | -
Biotin transport via ABC system | ATP [cytoplasm] + Biotin [extracellular] + H2O [cytoplasm] => ADP [cytoplasm] + Biotin [cytoplasm] + H+ [cytoplasm] + phosphate [cytoplasm] | several | - | - | -
Calcium transport via proton antiport, irreversible | calcium(2+) [extracellular] + H+ [cytoplasm] => calcium(2+) [cytoplasm] + H+ [extracellular] | several | - | - | -
cadmium transport out via ABC system | ATP [cytoplasm] + Cadmium [cytoplasm] + H2O [cytoplasm] => ADP [cytoplasm] + Cadmium [extracellular] + H+ [cytoplasm] + phosphate [cytoplasm] | several | 3.6.3.3, 3.6.3.46 | LAC30SC_RS10285 or LAC30SC_RS06695 | -
cadmium transport out via antiport, reversible | Cadmium [cytoplasm] + H+ [extracellular] + potassium [extracellular] <=> Cadmium [extracellular] + H+ [cytoplasm] + potassium [cytoplasm] | several | - | LAC30SC_RS01705 | -
potassium transport via uniport reversible (facilitated diffusion) | potassium [extracellular] <=> potassium [cytoplasm] | several | - | - | -
potassium proton antiporter irreversible | H+ [extracellular] + potassium [cytoplasm] => H+ [cytoplasm] + potassium [extracellular] | several | - | LAC30SC_RS05105 or LAC30SC_RS05100 | -
Zinc transport out via antiport | H+ [extracellular] + potassium [extracellular] + Zinc [cytoplasm] <=> H+ [cytoplasm] + potassium [cytoplasm] + Zinc [extracellular] | several | - | LAC30SC_RS01705 | -
zinc transport via ABC system | ATP [cytoplasm] + H2O [cytoplasm] + Zinc [extracellular] => ADP [cytoplasm] + H+ [cytoplasm] + phosphate [cytoplasm] + Zinc [cytoplasm] | several | 3.6.3.5 | LAC30SC_RS09385 and (LAC30SC_RS08600 or LAC30SC_RS09395) and LAC30SC_RS09390 | -
cellobiose transport via PEPPyr PTS | cellobiose [extracellular] + Phosphoenolpyruvate [cytoplasm] => 6-Phospho-beta-D-glucosyl-(1,4)-D-glucose [cytoplasm] + Pyruvate [cytoplasm] | several | - | ((LAC30SC_RS03270 or LAC30SC_RS09035 or LAC30SC_RS07850 or LAC30SC_RS10535 or LAC30SC_RS04550 or LAC30SC_RS01115 or LAC30SC_RS04510 or LAC30SC_RS10530 or LAC30SC_RS10055) and unknown gene) or LAC30SC_RS04495 | -
L-cysteinylglycine transport via ABC system | ATP [cytoplasm] + L-cysteinylglycine [extracellular] + H2O [cytoplasm] => ADP [cytoplasm] + L-cysteinylglycine [cytoplasm] + H+ [cytoplasm] + phosphate [cytoplasm] | several | - | LAC30SC_RS00990 or LAC30SC_RS07130 or LAC30SC_RS07120 or LAC30SC_RS00980 or LAC30SC_RS00985 or LAC30SC_RS07135 or LAC30SC_RS00965 or LAC30SC_RS07115 or LAC30SC_RS08830 or LAC30SC_RS10260 or LAC30SC_RS07645 or LAC30SC_RS00960 or LAC30SC_RS07110 or LAC30SC_RS06705 | -
CO2 Transporter via Diffusion | CO2 [extracellular] <=> CO2 [cytoplasm] | several | - | - | -
cobalt transport in/out via permease (no H+) | Co2+ [cytoplasm] <=> Co2+ [extracellular] | several | - | LAC30SC_RS08705 | -
L-cysteine reversible transport via proton symport | L-cysteine [extracellular] + H+ [extracellular] <=> L-cysteine [cytoplasm] + H+ [cytoplasm] | several | - | - | -
D-Alanine Transport via Proton Symport | D-alanine [extracellular] + H+ [extracellular] <=> D-alanine [cytoplasm] + H+ [cytoplasm] | several | - | LAC30SC_RS02540 or LAC30SC_RS10030 or (unknown gene and (LAC30SC_RS02540 or LAC30SC_RS10030)) | -
Deoxycholate exporter | deoxycholic acid [cytoplasm] + H+ [cytoplasm] <=> deoxycholic acid [extracellular] + H+ [extracellular] | several | - | - | -
Dextrin uptake via ABC transporter | ATP [cytoplasm] + Dextrin [extracellular] + H2O [cytoplasm] => ADP [cytoplasm] + Dextrin [cytoplasm] + H+ [cytoplasm] + phosphate [cytoplasm] | several | - | - | -
d_Serine transport via proton symport | H+ [extracellular] + D-serine [extracellular] <=> H+ [cytoplasm] + D-serine [cytoplasm] | several | - | LAC30SC_RS10030 or LAC30SC_RS02540 | -
D-Lactate Transport via Proton Symport | H+ [extracellular] + D-lactate [extracellular] <=> H+ [cytoplasm] + D-lactate [cytoplasm] | several | - | - | -
ethanol reversible transport via proton symport | Ethanol [extracellular] + H+ [extracellular] <=> Ethanol [cytoplasm] + H+ [cytoplasm] | several | - | - | -
iron (III) transport via ABC system | ATP [cytoplasm] + Fe3+ [extracellular] + H2O [cytoplasm] => ADP [cytoplasm] + Fe3+ [cytoplasm] + H+ [cytoplasm] + phosphate [cytoplasm] | several | 3.6.3.30 | - | -
Folate Transport by ABCa11 | ATP [cytoplasm] + Folate [cytoplasm] + H2O [cytoplasm] => ADP [cytoplasm] + Folate [extracellular] + H+ [cytoplasm] + phosphate [cytoplasm] | several | - | 891391.3.311_27.peg or 891391.3.312_27.peg or 891391.3.313_26.peg or 891391.3.383_25.peg | -
Folate secretion | Folate [cytoplasm] => Folate [extracellular] | several | - | - | -
formate transport via diffusion | Formate [extracellular] <=> Formate [cytoplasm] | several | - | - | -
D-fructose transport via PEP:Pyr PTS | D-Fructose [extracellular] + Phosphoenolpyruvate [cytoplasm] => D-Fructose 1-phosphate [cytoplasm] + Pyruvate [cytoplasm] | several | - | LAC30SC_RS09410 and LAC30SC_RS09410 and LAC30SC_RS03390 and LAC30SC_RS09410 and unknown gene | -
Galactitol transport via PEP:Pyr PTS | galactitol [extracellular] + Phosphoenolpyruvate [cytoplasm] => Galactitol 1-phosphate [cytoplasm] + Pyruvate [cytoplasm] | several | - | unknown gene and LAC30SC_RS10310 and unknown gene and LAC30SC_RS10315 and LAC30SC_RS03390 | -
D-galactose transport via ABC system | ATP [cytoplasm] + D-Galactose [extracellular] + H2O [cytoplasm] => ADP [cytoplasm] + D-Galactose [cytoplasm] + H+ [cytoplasm] + phosphate [cytoplasm] | several | 3.6.3.17 | - | -
Galactose Transport (Uniport) | D-Galactose [extracellular] <=> D-Galactose [cytoplasm] | several | - | - | -
D-glucosamine transport via PEP:Pyr PTS | D-Glucosamine [extracellular] + Phosphoenolpyruvate [cytoplasm] => D-Glucosamine 6-phosphate [cytoplasm] + Pyruvate [cytoplasm] | several | - | unknown gene and LAC30SC_RS03390 | -
D-glucose transport via ABC system | ATP [cytoplasm] + D-glucose [extracellular] + H2O [cytoplasm] => ADP [cytoplasm] + D-glucose [cytoplasm] + H+ [cytoplasm] + phosphate [cytoplasm] | several | 3.6.3.17 | (LAC30SC_RS07810 and LAC30SC_RS07820 and LAC30SC_RS07815) or LAC30SC_RS07805 | -
D-glucose transport via PEP:Pyr PTS | D-glucose [extracellular] + Phosphoenolpyruvate [cytoplasm] => D-Glucose 6-phosphate [cytoplasm] + Pyruvate [cytoplasm] | several | - | unknown genes and LAC30SC_RS03390 and unknown gene | -
L-glutamate transport via proton symport, reversible | L-glutamate [extracellular] + H+ [extracellular] <=> L-glutamate [cytoplasm] + H+ [cytoplasm] | several | - | - | -
Glycyl-L-asparagine transport via ABC system | ATP [cytoplasm] + Glycyl-L-asparagine [extracellular] + H2O [cytoplasm] => ADP [cytoplasm] + Glycyl-L-asparagine [cytoplasm] + H+ [cytoplasm] + phosphate [cytoplasm] | several | - | LAC30SC_RS07130 or LAC30SC_RS00990 or LAC30SC_RS00980 or LAC30SC_RS07120 or LAC30SC_RS00985 or LAC30SC_RS07135 or LAC30SC_RS06705 or LAC30SC_RS07110 or LAC30SC_RS00960 or LAC30SC_RS08830 or LAC30SC_RS07115 or LAC30SC_RS00965 or LAC30SC_RS07645 or LAC30SC_RS10260 | -
Glycyl-L-aspartate transport via ABC system | ATP [cytoplasm] + Glycyl-L-aspartate [extracellular] + H2O [cytoplasm] => ADP [cytoplasm] + Glycyl-L-aspartate [cytoplasm] + H+ [cytoplasm] + phosphate [cytoplasm] | several | - | LAC30SC_RS07130 or LAC30SC_RS00990 or LAC30SC_RS00980 or LAC30SC_RS07120 or LAC30SC_RS07135 or LAC30SC_RS00985 or LAC30SC_RS06705 or LAC30SC_RS07110 or LAC30SC_RS00960 or LAC30SC_RS08830 or LAC30SC_RS07115 or LAC30SC_RS00965 or LAC30SC_RS07645 or LAC30SC_RS10260 | -
sn-Glycerol 3-phosphate transport via ABC system | ATP [cytoplasm] + Glycerol 3-phosphate [extracellular] + H2O [cytoplasm] => ADP [cytoplasm] + Glycerol 3-phosphate [cytoplasm] + H+ [cytoplasm] + phosphate [cytoplasm] | several | 3.6.3.20 | LAC30SC_RS08730 or LAC30SC_RS08710 or LAC30SC_RS03150 or LAC30SC_RS08720 | -
Gly-Cys ABC transporter | ATP [cytoplasm] + Gly-Cys [extracellular] + H2O [cytoplasm] => ADP [cytoplasm] + Gly-Cys [cytoplasm] + H+ [cytoplasm] + phosphate [cytoplasm] | several | - | LAC30SC_RS00990 or LAC30SC_RS07130 or LAC30SC_RS07120 or LAC30SC_RS00980 or LAC30SC_RS00985 or LAC30SC_RS07135 or LAC30SC_RS07115 or LAC30SC_RS08830 or LAC30SC_RS00965 or LAC30SC_RS10260 or LAC30SC_RS07645 or LAC30SC_RS06705 or LAC30SC_RS07110 or LAC30SC_RS00960 | -
Glycerol Transport via Channel | Glycerol [cytoplasm] <=> Glycerol [extracellular] | several | - | LAC30SC_RS08380 | -
Glycyl-L-glutamine transport via ABC system | ATP [cytoplasm] + Glycyl-L-glutamine [extracellular] + H2O [cytoplasm] => ADP [cytoplasm] + Glycyl-L-glutamine [cytoplasm] + H+ [cytoplasm] + phosphate [cytoplasm] | several | - | LAC30SC_RS07130 or LAC30SC_RS00990 or LAC30SC_RS07120 or LAC30SC_RS00980 or LAC30SC_RS07135 or LAC30SC_RS00985 or LAC30SC_RS07110 or LAC30SC_RS00960 or LAC30SC_RS06705 or LAC30SC_RS07115 or LAC30SC_RS08830 or LAC30SC_RS00965 or LAC30SC_RS07645 or LAC30SC_RS10260 | -
Glycyl-L-glutamate transport via ABC system | ATP [cytoplasm] + Glycyl-L-glutamate [extracellular] + H2O [cytoplasm] => ADP [cytoplasm] + Glycyl-L-glutamate [cytoplasm] + H+ [cytoplasm] + phosphate [cytoplasm] | several | - | LAC30SC_RS07130 or LAC30SC_RS00990 or LAC30SC_RS07120 or LAC30SC_RS00980 or LAC30SC_RS00985 or LAC30SC_RS07135 or LAC30SC_RS00960 or LAC30SC_RS07110 or LAC30SC_RS06705 or LAC30SC_RS00965 or LAC30SC_RS07115 or LAC30SC_RS08830 or LAC30SC_RS10260 or LAC30SC_RS07645 | -
Transport of Glycylleucine by the Apical Pept1 Amino Acid Transporters | Glycylleucine [extracellular] + H+ [extracellular] => Glycylleucine [cytoplasm] + H+ [cytoplasm] | several | - | LAC30SC_RS00990 or LAC30SC_RS07130 or LAC30SC_RS07120 or LAC30SC_RS00980 or LAC30SC_RS00985 or LAC30SC_RS07135 or LAC30SC_RS10260 or LAC30SC_RS07645 or LAC30SC_RS07115 or LAC30SC_RS08830 or LAC30SC_RS00965 or LAC30SC_RS07110 or LAC30SC_RS00960 or LAC30SC_RS06705 | -
Glycyl-L-methionine transport via ABC system | ATP [cytoplasm] + Glycyl-L-methionine [extracellular] + H2O [cytoplasm] => ADP [cytoplasm] + Glycyl-L-methionine [cytoplasm] + H+ [cytoplasm] + phosphate [cytoplasm] | several | - | LAC30SC_RS07130 or LAC30SC_RS00990 or LAC30SC_RS07120 or LAC30SC_RS00980 or LAC30SC_RS07135 or LAC30SC_RS00985 or LAC30SC_RS06705 or LAC30SC_RS00960 or LAC30SC_RS07110 or LAC30SC_RS00965 or LAC30SC_RS07115 or LAC30SC_RS08830 or LAC30SC_RS10260 or LAC30SC_RS07645 | -
Glycyl-L-phenylalanine transport via ABC system | ATP [cytoplasm] + Glycylphenylalanine [extracellular] + H2O [cytoplasm] => ADP [cytoplasm] + Glycylphenylalanine [cytoplasm] + H+ [cytoplasm] + phosphate [cytoplasm] | several | - | LAC30SC_RS00990 or LAC30SC_RS07130 or LAC30SC_RS07120 or LAC30SC_RS00980 or LAC30SC_RS07135 or LAC30SC_RS00985 or LAC30SC_RS07110 or LAC30SC_RS00960 or LAC30SC_RS06705 or LAC30SC_RS08830 or LAC30SC_RS07115 or LAC30SC_RS00965 or LAC30SC_RS07645 or LAC30SC_RS10260 | -
Glycyl-L-proline transport via ABC system | ATP [cytoplasm] + Glycylproline [extracellular] + H2O [cytoplasm] => ADP [cytoplasm] + Glycylproline [cytoplasm] + H+ [cytoplasm] + phosphate [cytoplasm] | several | - | LAC30SC_RS00990 or LAC30SC_RS07130 or LAC30SC_RS00980 or LAC30SC_RS07120 or LAC30SC_RS07135 or LAC30SC_RS00985 or LAC30SC_RS07115 or LAC30SC_RS08830 or LAC30SC_RS00965 or LAC30SC_RS07645 or LAC30SC_RS10260 or LAC30SC_RS07110 or LAC30SC_RS00960 or LAC30SC_RS06705 | -
Glycyl-L-tyrosine transport via ABC system | ATP [cytoplasm] + Glycyl-L-tyrosine [extracellular] + H2O [cytoplasm] => ADP [cytoplasm] + Glycyl-L-tyrosine [cytoplasm] + H+ [cytoplasm] + phosphate [cytoplasm] | several | - | LAC30SC_RS07130 or LAC30SC_RS00990 or LAC30SC_RS00980 or LAC30SC_RS07120 or LAC30SC_RS00985 or LAC30SC_RS07135 or LAC30SC_RS07110 or LAC30SC_RS00960 or LAC30SC_RS06705 or LAC30SC_RS07645 or LAC30SC_RS10260 or LAC30SC_RS08830 or LAC30SC_RS07115 or LAC30SC_RS00965 | -
Glycine Reversible Transport via Proton Symport | Glycine [extracellular] + H+ [extracellular] <=> Glycine [cytoplasm] + H+ [cytoplasm] | several | - | 891391.3.2023_7.peg or 891391.3.469_7.peg | -
guanine transport in via proton symport | Guanine [extracellular] + H+ [extracellular] => Guanine [cytoplasm] + H+ [cytoplasm] | several | - | - | -
H2O Transport via Diffusion | H2O [extracellular] <=> H2O [cytoplasm] | several | - | - | -
Heme transport via ABC system | ATP [cytoplasm] + H2O [cytoplasm] + Protoheme [extracellular] => ADP [cytoplasm] + H+ [cytoplasm] + Protoheme [cytoplasm] + phosphate [cytoplasm] | several | 3.6.3.41 | - | -
Mercury (Hg+2) ABC transporter | ATP [cytoplasm] + H2O [cytoplasm] + Hg2+ [cytoplasm] => ADP [cytoplasm] + H+ [cytoplasm] + Hg2+ [extracellular] + phosphate [cytoplasm] | several | - | LAC30SC_RS06695 or LAC30SC_RS10285 | -
Transport of L-Histidine by Y+ Transporter | L-histidine [cytoplasm] <=> L-histidine [extracellular] | several | - | 891391.3.2022_16.peg or 891391.3.894_16.peg | -
Hydroxymethylpyrimidine transport via ABC | 4-Amino-5-hydroxymethyl-2-methylpyrimidine [extracellular] + ATP [cytoplasm] + H2O [cytoplasm] => 4-Amino-5-hydroxymethyl-2-methylpyrimidine [cytoplasm] + ADP [cytoplasm] + H+ [cytoplasm] + phosphate [cytoplasm] | several | - | 891391.3.578_26.peg or 891391.3.89_28.peg or 891391.3.90_29.peg | -
Hypoxanthine Transport | Hypoxanthine [extracellular] <=> Hypoxanthine [cytoplasm] | several | - | LAC30SC_RS10240 or LAC30SC_RS10230 or LAC30SC_RS10245 | -
L-isoleucine reversible transport via proton symport | H+ [extracellular] + L-isoleucine [extracellular] <=> H+ [cytoplasm] + L-isoleucine [cytoplasm] | several | - | LAC30SC_RS06725 or LAC30SC_RS05815 | -
Transport of L-Isoleucine  via Sodium Symport | L-isoleucine [extracellular] + Sodium [extracellular] => L-isoleucine [cytoplasm] + Sodium [cytoplasm] | several | - | 891391.3.1156_27.peg or 891391.3.1351_27.peg | -
Lactulose transport via proton symport | H+ [extracellular] + Lactulose [extracellular] <=> H+ [cytoplasm] + Lactulose [cytoplasm] | several | - | - | -
Lithocholate exporter | lithocholate [cytoplasm] + H+ [cytoplasm] <=> lithocholate [extracellular] + H+ [extracellular] | several | - | - | -
L-leucine reversible transport via proton symport | H+ [extracellular] + L-leucine [extracellular] <=> H+ [cytoplasm] + L-leucine [cytoplasm] | several | - | LAC30SC_RS05815 or LAC30SC_RS06725 | -
Transport of L-Leucine via Sodium Symport | L-leucine [extracellular] + Sodium [extracellular] => L-leucine [cytoplasm] + Sodium [cytoplasm] | several | - | 891391.3.1156_27.peg or 891391.3.1351_27.peg | -
L-lysine reversible transport via proton symport | H+ [extracellular] + L-lysine [extracellular] <=> H+ [cytoplasm] + L-lysine [cytoplasm] | several | - | 891391.3.106_25.peg or 891391.3.107_23_24.peg or 891391.3.107_23_24.peg | -
L-Lactate Reversible Transport via Proton Symport | H+ [extracellular] + L-lactate [extracellular] <=> H+ [cytoplasm] + L-lactate [cytoplasm] | several | - | LAC30SC_RS09315 | -
maltohexaose transport via ABC system | ATP [cytoplasm] + H2O [cytoplasm] + Maltohexaose [extracellular] => ADP [cytoplasm] + H+ [cytoplasm] + Maltohexaose [cytoplasm] + phosphate [cytoplasm] | several | - | LAC30SC_RS09865 or LAC30SC_RS09860 or LAC30SC_RS09875 or LAC30SC_RS09870 | -
Maltotriose transport via ABC system | ATP [cytoplasm] + H2O [cytoplasm] + maltotriose [extracellular] => ADP [cytoplasm] + H+ [cytoplasm] + maltotriose [cytoplasm] + phosphate [cytoplasm] | several | 3.6.3 | LAC30SC_RS09865 and LAC30SC_RS09870 and LAC30SC_RS09860 and LAC30SC_RS09875 | -
maltose transport via ABC system | ATP [cytoplasm] + H2O [cytoplasm] + Maltose [extracellular] => ADP [cytoplasm] + H+ [cytoplasm] + Maltose [cytoplasm] + phosphate [cytoplasm] | several | 3.6.3.19 | LAC30SC_RS09875 or (LAC30SC_RS07815 and LAC30SC_RS07820 and LAC30SC_RS07810) or LAC30SC_RS07805 or (LAC30SC_RS09860 and LAC30SC_RS09870 and LAC30SC_RS09865) | -
maltose transport via PEP:Pyr PTS | Maltose [extracellular] + Phosphoenolpyruvate [cytoplasm] => Maltose 6-phosphate [cytoplasm] + Pyruvate [cytoplasm] | several | - | unknown genes and LAC30SC_RS03390 and unknown gene | -
mannotriose transport via ABC transporter | ATP [cytoplasm] + H2O [cytoplasm] + mannotriose (beta-1,4) [extracellular] => ADP [cytoplasm] + H+ [cytoplasm] + mannotriose (beta-1,4) [cytoplasm] + phosphate [cytoplasm] | several | - | - | -
mannose transport via ABC transporter | ATP [cytoplasm] + H2O [cytoplasm] + D-Mannose [extracellular] => ADP [cytoplasm] + H+ [cytoplasm] + D-Mannose [cytoplasm] + phosphate [cytoplasm] | several | - | - | -
D-mannose transport via PEP:Pyr PTS | D-Mannose [extracellular] + Phosphoenolpyruvate [cytoplasm] => D-Mannose 6-phosphate [cytoplasm] + Pyruvate [cytoplasm] | several | - | LAC30SC_RS02510 or (LAC30SC_RS02500 and LAC30SC_RS02505 and LAC30SC_RS02500 and LAC30SC_RS03390 and unknown gene) | -
L-methionyl-L-alanine transport via ABC system | ATP [cytoplasm] + H2O [cytoplasm] + L-methionyl-L-alanine [extracellular] => ADP [cytoplasm] + H+ [cytoplasm] + L-methionyl-L-alanine [cytoplasm] + phosphate [cytoplasm] | several | - | LAC30SC_RS07130 or LAC30SC_RS00990 or LAC30SC_RS00980 or LAC30SC_RS07120 or LAC30SC_RS00985 or LAC30SC_RS07135 or LAC30SC_RS06705 or LAC30SC_RS07110 or LAC30SC_RS00960 or LAC30SC_RS07645 or LAC30SC_RS10260 or LAC30SC_RS08830 or LAC30SC_RS07115 or LAC30SC_RS00965 | -
D-methionine transport via ABC system | ATP [cytoplasm] + H2O [cytoplasm] + D-Methionine [extracellular] => ADP [cytoplasm] + H+ [cytoplasm] + D-Methionine [cytoplasm] + phosphate [cytoplasm] | several | - | LAC30SC_RS04635 and LAC30SC_RS04645 and unknown gene | -
L-methionine S-oxide transport via ABC system | ATP [cytoplasm] + H2O [cytoplasm] + L-Methionine Sulfoxide [extracellular] => ADP [cytoplasm] + H+ [cytoplasm] + L-Methionine Sulfoxide [cytoplasm] + phosphate [cytoplasm] | several | - | unknown gene and LAC30SC_RS04645 and LAC30SC_RS04635 | -
L-methionine R-oxide transport via ABC system | ATP [cytoplasm] + H2O [cytoplasm] + L-methionine-R-sulfoxide [extracellular] => ADP [cytoplasm] + H+ [cytoplasm] + L-methionine-R-sulfoxide [cytoplasm] + phosphate [cytoplasm] | several | - | LAC30SC_RS04635 and LAC30SC_RS04645 and unknown gene | -
L-methionine transport via ABC system | ATP [cytoplasm] + H2O [cytoplasm] + L-methionine [extracellular] => ADP [cytoplasm] + H+ [cytoplasm] + L-methionine [cytoplasm] + phosphate [cytoplasm] | several | - | 891391.3.899_25.peg or 891391.3.900_23.peg or 891391.3.901_24.peg or 891391.3.914_28.peg or 891391.3.915_27.peg or 891391.3.916_26.peg | -
Menaquinone secretion (menaquinone 7) | Menaquinone 7 [extracellular] => Menaquinone 7 [cytoplasm] | several | - | - | -
mannitol transport via PEP:Pyr PTS | D-Mannitol [extracellular] + Phosphoenolpyruvate [cytoplasm] => D-Mannitol 1-phosphate [cytoplasm] + Pyruvate [cytoplasm] | several | - | LAC30SC_RS03390 and LAC30SC_RS02560 and LAC30SC_RS02565 and unknown gene and LAC30SC_RS02560 | -
manganese transport in via proton symport | H+ [extracellular] + Mn2+ [extracellular] => H+ [cytoplasm] + Mn2+ [cytoplasm] | several | - | - | -
Transport of Thf, Extracellular | 5-Methyltetrahydrofolate [cytoplasm] => 5-Methyltetrahydrofolate [extracellular] | several | - | - | -
Nicotinic acid transport by proton symport reversible | H+ [cytoplasm] + Nicotinate [cytoplasm] <=> H+ [extracellular] + Nicotinate [extracellular] | several | - | - | -
Sodium Proton Antiporter (H:Na Is 1:1) | H+ [extracellular] + Sodium [cytoplasm] <=> H+ [cytoplasm] + Sodium [extracellular] | several | - | LAC30SC_RS00875 or LAC30SC_RS10145 or (WP_013437366.1 and (LAC30SC_RS10145 or LAC30SC_RS00875)) | -
Transport of Ammonium ion | Ammonium [extracellular] <=> Ammonium [cytoplasm] | several | 3.2.1.18 | - | -
O2 transport in via diffusion | O2 [extracellular] => O2 [cytoplasm] | several | - | - | -
Orotate Transporter | H+ [extracellular] + Orotate [extracellular] => H+ [cytoplasm] + Orotate [cytoplasm] | several | - | - | -
Lead (Pb+2) ABC transporter | ATP [cytoplasm] + H2O [cytoplasm] + Lead [cytoplasm] => ADP [cytoplasm] + H+ [cytoplasm] + Lead [extracellular] + phosphate [cytoplasm] | several | - | LAC30SC_RS10285 or LAC30SC_RS06695 | -
L-phenylalanine reversible transport via proton symport | H+ [extracellular] + L-phenylalanine [extracellular] <=> H+ [cytoplasm] + L-phenylalanine [cytoplasm] | several | - | - | -
phosphate transport via ABC system | ATP [cytoplasm] + H2O [cytoplasm] + phosphate [extracellular] => ADP [cytoplasm] + H+ [cytoplasm] + 2 phosphate [cytoplasm] | several | 3.6.3.27 | (LAC30SC_RS07425 or LAC30SC_RS01830 or LAC30SC_RS01835) and (LAC30SC_RS01815 or LAC30SC_RS07440) and LAC30SC_RS07430 and (LAC30SC_RS01820 or LAC30SC_RS07435) | -
Pantothenate transport via ECF transporter | ATP [cytoplasm] + H2O [cytoplasm] + (R)-Pantothenate [extracellular] => ADP [cytoplasm] + H+ [cytoplasm] + phosphate [cytoplasm] + (R)-Pantothenate [cytoplasm] | several | - | 891391.3.2057.peg | -
L-Proline Reversible Transport via Proton Symport | H+ [extracellular] + L-proline [extracellular] <=> H+ [cytoplasm] + L-proline [cytoplasm] | several | - | - | -
Transport of Pyridoxamine via Diffusion | Pyridoxamine [extracellular] <=> Pyridoxamine [cytoplasm] | several | - | - | -
Pyridoxine transport via ECF transporter | ATP [cytoplasm] + H2O [cytoplasm] + Pyridoxine [extracellular] => ADP [cytoplasm] + H+ [cytoplasm] + phosphate [cytoplasm] + Pyridoxine [cytoplasm] | several | - | 891391.3.1006_17.peg | -
Transport of Pyridoxal | Pyridoxal [extracellular] <=> Pyridoxal [cytoplasm] | several | - | - | -
Ubiquinone-8 uptake via ABC transporter | ATP [cytoplasm] + H2O [cytoplasm] + Ubiquinone-8 [extracellular] => ADP [cytoplasm] + H+ [cytoplasm] + phosphate [cytoplasm] + Ubiquinone-8 [cytoplasm] | several | - | - | -
riboflavin transport in via proton symport reversible | H+ [extracellular] + Riboflavin [extracellular] <=> H+ [cytoplasm] + Riboflavin [cytoplasm] | several | - | LAC30SC_RS04920 | -
Riboflavin Transport (ATP Dependent) | ATP [cytoplasm] + H2O [cytoplasm] + Riboflavin [extracellular] => ADP [cytoplasm] + H+ [cytoplasm] + phosphate [cytoplasm] + Riboflavin [cytoplasm] | several | - | 891391.3.961.peg | -
salicin transport via PEP:Pyr PTS | Phosphoenolpyruvate [cytoplasm] + Salicin [extracellular] => Pyruvate [cytoplasm] + Salicin 6-phosphate [cytoplasm] | several | - | unknown genes and LAC30SC_RS03390 | -
D sorbitol transport via PEPPyr PTS | Phosphoenolpyruvate [cytoplasm] + D-glucitol [extracellular] => Pyruvate [cytoplasm] + D-Sorbitol 6-phosphate [cytoplasm] | several | - | unknown genes and LAC30SC_RS03390 | -
L-serine reversible transport via proton symport | H+ [extracellular] + L-serine [extracellular] <=> H+ [cytoplasm] + L-serine [cytoplasm] | several | - | LAC30SC_RS10030 or LAC30SC_RS02540 | -
Siroheme transport via ABC system | ATP [cytoplasm] + H2O [cytoplasm] + Siroheme [extracellular] => ADP [cytoplasm] + H+ [cytoplasm] + phosphate [cytoplasm] + Siroheme [cytoplasm] | several | - | - | -
sulfate transport in via proton symport | H+ [extracellular] + sulfate [extracellular] <=> H+ [cytoplasm] + sulfate [cytoplasm] | several | - | - | -
spermidine transport via ABC system | ATP [cytoplasm] + H2O [cytoplasm] + Spermidine [extracellular] => ADP [cytoplasm] + H+ [cytoplasm] + phosphate [cytoplasm] + Spermidine [cytoplasm] | several | 3.6.3.31 | unknown gene and LAC30SC_RS03745 and unknown gene and LAC30SC_RS03740 and LAC30SC_RS03755 and LAC30SC_RS03750 and unknown gene | -
stachyose transport via ABC system (import) | ATP [cytoplasm] + H2O [cytoplasm] + Stachyose [extracellular] => ADP [cytoplasm] + H+ [cytoplasm] + phosphate [cytoplasm] + Stachyose [cytoplasm] | several | - | - | -
succinate transport via proton symport | H+ [extracellular] + Succinate [extracellular] <=> H+ [cytoplasm] + Succinate [cytoplasm] | several | - | - | -
sucrose transport via PEP:Pyr PTS | Phosphoenolpyruvate [cytoplasm] + Sucrose [extracellular] => Pyruvate [cytoplasm] + Sucrose 6-phosphate [cytoplasm] | several | 2.7.1.69 | LAC30SC_RS03390 and (LAC30SC_RS08990 or LAC30SC_RS01995) and (LAC30SC_RS08990 or LAC30SC_RS01995) and unknown gene | -
Tetrahydrofolate secretion | 5,6,7,8-Tetrahydrofolate [cytoplasm] => 5,6,7,8-Tetrahydrofolate [extracellular] | several | - | - | -
L-threonine reversible transport via proton symport | H+ [extracellular] + L-threonine [extracellular] <=> H+ [cytoplasm] + L-threonine [cytoplasm] | several | - | - | -
trehalose transport via PEP:Pyr PTS | Phosphoenolpyruvate [cytoplasm] + Trehalose [extracellular] => Pyruvate [cytoplasm] + alpha,alpha-Trehalose 6-phosphate [cytoplasm] | several | 2.7.1.69 | unknown genes and LAC30SC_RS03390 and unknown gene | -
L-tryptophan reversible transport via proton symport | H+ [extracellular] + L-tryptophan [extracellular] <=> H+ [cytoplasm] + L-tryptophan [cytoplasm] | several | - | - | -
L-tyrosine reversible transport via proton symport | H+ [extracellular] + L-tyrosine [extracellular] <=> H+ [cytoplasm] + L-tyrosine [cytoplasm] | several | - | - | -
uracil transport in via proton symport | H+ [extracellular] + uracil [extracellular] => H+ [cytoplasm] + uracil [cytoplasm] | several | - | LAC30SC_RS03035 | -
L-valine reversible transport via proton symport | H+ [extracellular] + L-valine [extracellular] <=> H+ [cytoplasm] + L-valine [cytoplasm] | several | - | LAC30SC_RS06725 or LAC30SC_RS05815 | -
L-Valine Transport in via Sodium Symport | Sodium [extracellular] + L-valine [extracellular] => Sodium [cytoplasm] + L-valine [cytoplasm] | several | - | 891391.3.1156_27.peg or 891391.3.1351_27.peg | -
xanthine transport in via proton symport | H+ [extracellular] + Xanthine [extracellular] <=> H+ [cytoplasm] + Xanthine [cytoplasm] | several | - | 891391.3.230.peg | -
Major Facilitator(MFS) TCDB:2.A.1.14.6 | Chloride [extracellular] <=> Chloride [cytoplasm] | several | - | - | -
7-Aminoclonazepam transport, reversible, hypothetical reaction | 7-Aminoclonazepam [extracellular] <=> 7-Aminoclonazepam [cytoplasm] | several | - | - | -
7-Amino Nitrozepam transport, reversible, hypothetical reaction | 7-Amino Nitrozepam [extracellular] <=> 7-Amino Nitrozepam [cytoplasm] | several | - | - | -
Chloramphenicol transport, reversible, hypothetical reaction | Chloramphenicol [extracellular] <=> Chloramphenicol [cytoplasm] | several | - | - | -
Clonazepam transport, reversible, hypothetical reaction | Clonazepam [extracellular] <=> Clonazepam [cytoplasm] | several | - | - | -
Nitrosochloramphenicol transport, reversible, hypothetical reaction | Nitrosochloramphenicol [extracellular] <=> Nitrosochloramphenicol [cytoplasm] | several | - | - | -
Nitrazepam transport, reversible, hypothetical reaction | Nitrazepam, Benzalin, Neozepam [extracellular] <=> Nitrazepam, Benzalin, Neozepam [cytoplasm] | several | - | - | -
Copper transport via ABC system | ATP [cytoplasm] + Cu2+ [extracellular] + H2O [cytoplasm] => ADP [cytoplasm] + Cu2+ [cytoplasm] + H+ [cytoplasm] + phosphate [cytoplasm] | several | 3.6.3.4 | LAC30SC_RS10285 or LAC30SC_RS06695 | -
Copper export via ATPase | ATP [cytoplasm] + Cu2+ [cytoplasm] + H2O [cytoplasm] => ADP [cytoplasm] + Cu2+ [extracellular] + H+ [cytoplasm] + phosphate [cytoplasm] | several | 3.6.3, 3.6.3.4 | LAC30SC_RS10285 or LAC30SC_RS06695 | -
magnesium transport via ABC system | ATP [cytoplasm] + H2O [cytoplasm] + magnesium [extracellular] => ADP [cytoplasm] + H+ [cytoplasm] + magnesium [cytoplasm] + phosphate [cytoplasm] | several | 3.6.3.2 | - | -
magnesium transport in/out via permease (no H+) | magnesium [cytoplasm] <=> magnesium [extracellular] | several | - | LAC30SC_RS08705 | -
Putrescine-ABC transport | ATP [cytoplasm] + H2O [cytoplasm] + Putrescine [extracellular] => ADP [cytoplasm] + H+ [cytoplasm] + phosphate [cytoplasm] + Putrescine [cytoplasm] | several | 3.6.3.31 | unknown gene and LAC30SC_RS03755 and LAC30SC_RS03750 and LAC30SC_RS03745 and unknown gene and LAC30SC_RS03740 and unknown gene | -
putrescine excretion (cytosol to extracellular) | Putrescine [cytoplasm] => Putrescine [extracellular] | several | - | - | -

Genes: LAC30SC_RS03390, 891391.3.35_58.peg, LAC30SC_RS00990, LAC30SC_RS07130, LAC30SC_RS00980, LAC30SC_RS07120, LAC30SC_RS07135, LAC30SC_RS00985, LAC30SC_RS07645, LAC30SC_RS10260, LAC30SC_RS00965, LAC30SC_RS08830, LAC30SC_RS07115, LAC30SC_RS00960, LAC30SC_RS07110, LAC30SC_RS06705, 891391.3.469.peg, 891391.3.2023.peg, LAC30SC_RS07815, LAC30SC_RS07820, LAC30SC_RS07810, LAC30SC_RS07805, 891391.3.126_30.peg, LAC30SC_RS00485, LAC30SC_RS10285, LAC30SC_RS06695, LAC30SC_RS01705, LAC30SC_RS03270, LAC30SC_RS09035, LAC30SC_RS07850, LAC30SC_RS10535, LAC30SC_RS04550, LAC30SC_RS01115, LAC30SC_RS04510, LAC30SC_RS10530, LAC30SC_RS10055, LAC30SC_RS04495, LAC30SC_RS08705, LAC30SC_RS02540, LAC30SC_RS10030, 891391.3.311_27.peg, 891391.3.312_27.peg, 891391.3.313_26.peg, 891391.3.383_25.peg, LAC30SC_RS09410, LAC30SC_RS10310, LAC30SC_RS10315, LAC30SC_RS08730, LAC30SC_RS08710, LAC30SC_RS03150, LAC30SC_RS08720, LAC30SC_RS08380, 891391.3.2023_7.peg, 891391.3.469_7.peg, 891391.3.2022_16.peg, 891391.3.894_16.peg, 891391.3.578_26.peg, 891391.3.89_28.peg, 891391.3.90_29.peg, LAC30SC_RS10240, LAC30SC_RS10230, LAC30SC_RS10245, LAC30SC_RS06725, LAC30SC_RS05815, 891391.3.1156_27.peg, 891391.3.1351_27.peg, LAC30SC_RS05105, LAC30SC_RS05100, 891391.3.106_25.peg, 891391.3.107_23_24.peg, LAC30SC_RS09315, LAC30SC_RS09865, LAC30SC_RS09860, LAC30SC_RS09875, LAC30SC_RS09870, LAC30SC_RS02510, LAC30SC_RS02500, LAC30SC_RS02505, LAC30SC_RS04635, LAC30SC_RS04645, 891391.3.899_25.peg, 891391.3.900_23.peg, 891391.3.901_24.peg, 891391.3.914_28.peg, 891391.3.915_27.peg, 891391.3.916_26.peg, LAC30SC_RS02560, LAC30SC_RS02565, LAC30SC_RS00875, LAC30SC_RS10145, WP_013437366.1, LAC30SC_RS07425, LAC30SC_RS01830, LAC30SC_RS01835, LAC30SC_RS01815, LAC30SC_RS07440, LAC30SC_RS07430, LAC30SC_RS01820, LAC30SC_RS07435, 891391.3.2057.peg, LAC30SC_RS03755, LAC30SC_RS03750, LAC30SC_RS03745, LAC30SC_RS03740, 891391.3.1006_17.peg, LAC30SC_RS04920, 891391.3.961.peg, LAC30SC_RS08990, LAC30SC_RS01995, LAC30SC_RS03035, 891391.3.230.peg, LAC30SC_RS09385, LAC30SC_RS08600, LAC30SC_RS09395, LAC30SC_RS09390